Starch and sucrose metabolism in Methanocella arvoryzae MRE50
Subsystem of KBase model GCF_000063445.1, a genome-scale metabolic model of Methanocella arvoryzae MRE50. It holds 4 reactions and 2 genes.
The model file names no subsystems; reactions are grouped by the subsystem or pathway that their identifiers have in BiGG, VMH, KEGG or MetaCyc, so a group may be only a fragment of its pathway.

reaction | equation | compartment | EC | gene rule | PMID
rxn00020_c0: cellobiose glucohydrolase | H2O + CELB → 2 beta-D-Glucose | cytosol | 3.2.1.21 | RCI_RS14765 | -
rxn01967_c0: beta-D-Glucose 1-phosphate 1,6-phosphomutase | beta-D-Glucose 1-phosphate ⇌ beta-D-Glucose 6-phosphate | cytosol | 5.4.2.6 | RCI_RS11270 | -
rxn00222_c0: cellobiose glucohydrolase | H2O + CELB → 2 D-Glucose | cytosol | 3.2.1.21, 3.2.1.74 | RCI_RS14765 | -
rxn00606_c0: alpha,alpha-Trehalose-6-phosphate phosphoglucohydrolase | D-Glucose + D-glucose-6-phosphate → H2O + Trehalose 6-phosphate | cytosol | 3.2.1.122, 3.2.1.93 | - | -